Organism: Setaria viridis
Source: MapMan bin assignment (PLAZA 5.0)

Subgroup 1 (1):
- LOC117855662 (glycylpeptide N-tetradecanoyltransferase 1)

MapMan bin: Protein modification > lipidation > N-terminal myristoylation
Identifier: 18.3.1
Parent bin: Protein modification > lipidation
Child terms with annotated genes: Protein modification > lipidation > N-terminal myristoylation > N-myristoyltransferase (1)
